Pathway: Carbapenem biosynthesis - Pseudomonas mosselii
KEGG pathway pmol00332
Organism: Pseudomonas mosselii (Prokaryotes > Bacteria > other Gammaproteobacteria > Pseudomonas)
Derived from the reference map by orthology, which does not show that the pathway is active here.
Only part of this genome's gene assignments is listed here.
Class: Metabolism > Biosynthesis of other secondary metabolites

Carbapenems are broad-spectrum beta-lactam antibiotics, which are often considered as the antibiotics of last resort. A naturally occurring carbapenem, thienamycin, was first discovered in Streptomyces cattleya. This diagram shows how a simple carbapenem, carbapenem-3-carboxylate, is synthesized from malonyl-CoA and pyrroline-5-carboxylate. For structurally complex carbapenems, such as thienamycin, olivanic acid, epi-thienamycin and carbapenems of the OA-6129 group, uncertainty remains about the mechanism and timing for the inversion of the C-5 carbapenam bridgehead, the desaturation of the C-2/C-3 bond and the attachment of the C-2 and C-6 side chains.

Reactions:
  L-Glutamate => L-Glutamyl 5-phosphate. ATP + L-Glutamate <=> ADP + L-Glutamyl 5-phosphate (R00239, EC 2.7.2.11). Catalysed by glutamate 5-kinase: CLJ08_08985.
